EMBL GEMs Halomonas saccharevitans CGMCC 1 6493: Oxidative Phosphorylation
Organism: Halomonas saccharevitans CGMCC 1 6493
29 reactions and 45 genes.
The model file names no subsystems; reactions are grouped by the subsystem or pathway that their identifiers have in BiGG, VMH, KEGG or MetaCyc, so a group may be only a fragment of its pathway.

1. ATP synthase (four protons for one ATP) (periplasm) (ATPS4rpp), EC 3.6.3.14
   ADP [cytosol] + Phosphate [cytosol] + 4 H+ [periplasm] => ATP [cytosol] + 3 H+ [cytosol] + H2O [cytosol]
   Genes: WP_089849236.1 and WP_089849238.1 and WP_089849240.1 and WP_089849242.1 and WP_089849244.1 and WP_089849246.1 and WP_089849248.1 and WP_089849250.1

2. Cytochrome oxidase bd (ubiquinol-8: 2 protons) (periplasm) (CYTBDpp)
   2 H+ [cytosol] + 0.5 O2 [cytosol] + Ubiquinol-8 [cytosol] => H2O [cytosol] + Ubiquinone-8 [cytosol] + 2 H+ [periplasm]
   Genes: WP_089848657.1 and WP_089848659.1

3. Glycerol-3-phosphate dehydrogenase (ubiquinone-8) (G3PD5)
   Glycerol 3-phosphate + Ubiquinone-8 => Dihydroxyacetone phosphate + Ubiquinol-8  (cytosol)
   Genes: WP_089850584.1

4. Glucose dehydrogenase (ubiquinone-8 as acceptor) (periplasm) (GLCDpp)
   Ubiquinone-8 [cytosol] + D-Glucose [periplasm] + H2O [periplasm] => Ubiquinol-8 [cytosol] + D-Gluconate [periplasm] + H+ [periplasm]
   Genes: WP_089851272.1

5. L-Lactate dehydrogenase (ubiquinone) (L_LACD2), EC 1.1.2.3
   L-Lactate + Ubiquinone-8 => Pyruvate + Ubiquinol-8  (cytosol)
   Genes: WP_089851757.1

6. NADH dehydrogenase (ubiquinone-8 ) (NADH5)
   H+ + NADH + Ubiquinone-8 => NAD+ + Ubiquinol-8  (cytosol)
   Genes: WP_089847248.1

7. NADPH Quinone Reductase (Ubiquinone-8) (NADPHQR2)
   H+ + NADPH + Ubiquinone-8 => NADP+ + Ubiquinol-8  (cytosol)
   Genes: WP_089845914.1 or WP_089851656.1

8. NAD transhydrogenase (NADTRHD), EC 1.6.1.3
   NAD+ + NADPH => NADH + NADP+  (cytosol)
   Genes: WP_089847191.1 and WP_089847193.1

9. Nitrate reductase (Ubiquinol-8) (NO3R1)
   2 H+ [cytosol] + Nitrate [cytosol] + Ubiquinol-8 [cytosol] => H2O [cytosol] + Nitrite [cytosol] + Ubiquinone-8 [cytosol] + 2 H+ [extracellular space]
   Genes: WP_089846470.1 and WP_089846472.1 and WP_089846473.1 and WP_089846474.1

10. Nitrate reductase (Ubiquinol-8) (periplasm) (NO3R1pp)
   2 H+ [cytosol] + Nitrate [cytosol] + Ubiquinol-8 [cytosol] => H2O [cytosol] + Nitrite [cytosol] + Ubiquinone-8 [cytosol] + 2 H+ [periplasm]
   Genes: WP_089846470.1 and WP_089846472.1 and WP_089846473.1 and WP_089846474.1

11. QRr
   H+ + NADPH + Ubiquinone => NADP+ + Ubiquinol  (cytosol)
   Genes: WP_089849215.1

12. Succinate dehydrogenase (irreversible) (SUCDi)
   Ubiquinone-8 + Succinate => Fumarate + Ubiquinol-8  (cytosol)
   Genes: WP_089847793.1 and WP_089847795.1 and WP_089847797.1 and WP_089847799.1

13. NAD(P) transhydrogenase (THD2), EC 1.6.1.1
   NADH [cytosol] + NADP+ [cytosol] + 2 H+ [extracellular space] => 2 H+ [cytosol] + NAD+ [cytosol] + NADPH [cytosol]
   Genes: WP_089847191.1 and WP_089847193.1

14. NAD(P) transhydrogenase (periplasm) (THD2pp), EC 1.6.1.1
   NADH [cytosol] + NADP+ [cytosol] + 2 H+ [periplasm] => 2 H+ [cytosol] + NAD+ [cytosol] + NADPH [cytosol]
   Genes: WP_089847191.1 and WP_089847193.1

15. Thioredoxin reductase (NADPH) (TRDR), EC 1.8.1.9
   H+ + NADPH + Oxidized thioredoxin => NADP+ + Reduced thioredoxin  (cytosol)
   Genes: WP_089846375.1 or WP_089849948.1 or WP_089850236.1 or (WP_089847268.1 and WP_089850236.1)

16. CYO1b
   0.5 O2 + 2 Ferrocytochrome c C42H53FeN8O6S2 => H2O + 2 Ferricytochrome c  (cytosol)
   Genes: (WP_089847430.1 and WP_089847431.1 and WP_089847433.1 and WP_089847436.1) or (WP_089848854.1 and WP_089848856.1 and WP_089848858.1 and WP_089848860.1)

17. CYO1 KT (CYO1_KT)
   2 H+ [cytosol] + Ubiquinol-8 [cytosol] + 2 Ferricytochrome c [cytosol] => Ubiquinone-8 [cytosol] + 2 H+ [periplasm] + 2 Ferrocytochrome c C42H53FeN8O6S2 [cytosol]
   Genes: WP_089846087.1 and WP_089846089.1 and WP_089846090.1

18. Dimethyl sulfoxide reductase (Demethylmenaquinol 8) (periplasm) (DMSOR2pp)
   2-Demethylmenaquinol 8 [cytosol] + Dimethyl sulfoxide [periplasm] => 2-Demethylmenaquinone 8 [cytosol] + Dimethyl sulfide [periplasm] + H2O [periplasm]

19. NADH dehydrogenase (demethylmenaquinone-8 & 0 protons) (NADH9)
   2-Demethylmenaquinone 8 + H+ + NADH => 2-Demethylmenaquinol 8 + NAD+  (cytosol)
   Genes: WP_089847248.1

20. Tetrathionate Dehydrogenase Demethylmenaquinol 8 periplasm (TETDHpp2)
   2-Demethylmenaquinol 8 [cytosol] + Tetrathionate [periplasm] => 2-Demethylmenaquinone 8 [cytosol] + 2 H+ [periplasm] + 2 Thiosulfate [periplasm]

21. Trimethylamine N-oxide reductase (demethylmenaquinol 8) (TMAOR2e)
   2-Demethylmenaquinol 8 [cytosol] + H+ [extracellular space] + Trimethylamine N-oxide [extracellular space] => 2-Demethylmenaquinone 8 [cytosol] + H2O [extracellular space] + Trimethylamine [extracellular space]
   Genes: WP_089849899.1 and WP_089849902.1

22. Trimethylamine N-oxide reductase (demethylmenaquinol 8) (periplasm) (TMAOR2pp)
   2-Demethylmenaquinol 8 [cytosol] + H+ [periplasm] + Trimethylamine N-oxide [periplasm] => 2-Demethylmenaquinone 8 [cytosol] + H2O [periplasm] + Trimethylamine [periplasm]
   Genes: WP_089849899.1 and WP_089849902.1

23. L-Lactate dehydrogenase (menaquinone) (L_LACD3), EC 1.1.2.3
   L-Lactate + Menaquinone 8 => Menaquinol 8 + Pyruvate  (cytosol)
   Genes: WP_089851757.1

24. Nitrate reductase (Menaquinol-8) (NO3R2)
   2 H+ [cytosol] + Menaquinol 8 [cytosol] + Nitrate [cytosol] => H2O [cytosol] + Menaquinone 8 [cytosol] + Nitrite [cytosol] + 2 H+ [extracellular space]
   Genes: WP_089846470.1 and WP_089846472.1 and WP_089846473.1 and WP_089846474.1

25. NADH dehydrogenase (menaquinone-8 & 0 protons) (NADH10)
   H+ + Menaquinone 8 + NADH => Menaquinol 8 + NAD+  (cytosol)
   Genes: WP_089847248.1 or WP_089848926.1

26. Nitrate reductase (Menaquinol-8) (periplasm) (NO3R2pp)
   2 H+ [cytosol] + Menaquinol 8 [cytosol] + Nitrate [cytosol] => H2O [cytosol] + Menaquinone 8 [cytosol] + Nitrite [cytosol] + 2 H+ [periplasm]
   Genes: WP_089846470.1 and WP_089846472.1 and WP_089846473.1 and WP_089846474.1

27. NADPH Quinone Reductase (Menaquinone-8) (NADPHQR3)
   H+ + Menaquinone 8 + NADPH => Menaquinol 8 + NADP+  (cytosol)
   Genes: WP_089848926.1

28. Trimethylamine N-oxide reductase (menaquinol 8) (TMAOR1e)
   Menaquinol 8 [cytosol] + H+ [extracellular space] + Trimethylamine N-oxide [extracellular space] => Menaquinone 8 [cytosol] + H2O [extracellular space] + Trimethylamine [extracellular space]
   Genes: WP_089849899.1 and WP_089849902.1

29. Trimethylamine N-oxide reductase (menaquinol 8) (periplasm) (TMAOR1pp)
   Menaquinol 8 [cytosol] + H+ [periplasm] + Trimethylamine N-oxide [periplasm] => Menaquinone 8 [cytosol] + H2O [periplasm] + Trimethylamine [periplasm]
   Genes: WP_089849899.1 and WP_089849902.1

Genes: WP_089849236.1, WP_089849238.1, WP_089849240.1, WP_089849242.1, WP_089849244.1, WP_089849246.1, WP_089849248.1, WP_089849250.1, WP_089847430.1, WP_089847431.1, WP_089847433.1, WP_089847436.1, WP_089848854.1, WP_089848856.1, WP_089848858.1, WP_089848860.1, WP_089846087.1, WP_089846089.1, WP_089846090.1, WP_089848657.1, WP_089848659.1, WP_089850584.1, WP_089851272.1, WP_089851757.1, WP_089847248.1, WP_089848926.1, WP_089845914.1, WP_089851656.1, WP_089847191.1, WP_089847193.1, WP_089846470.1, WP_089846472.1, WP_089846473.1, WP_089846474.1, WP_089849215.1, WP_089847793.1, WP_089847795.1, WP_089847797.1, WP_089847799.1, WP_089849899.1, WP_089849902.1, WP_089846375.1, WP_089849948.1, WP_089850236.1, WP_089847268.1